# Homologous recombination - Acinetobacter wanghuae
KEGG pathway awg03440
Organism: Acinetobacter wanghuae (Prokaryotes > Bacteria > other Gammaproteobacteria > Acinetobacter)
Derived from the reference map by orthology, which does not show that the pathway is active here.
Class: Genetic Information Processing > Replication and repair

## Genes
  recJ (GFH30_00680): single-stranded-DNA-specific exonuclease RecJ [K07462; EC 3.1.-.-]
  ssb (GFH30_00825): single-stranded DNA-binding protein [K03111]
  recF (GFH30_00015): DNA replication/repair protein RecF [K03629]
  recO (GFH30_08695): DNA repair protein RecO [K03584]
  recR (GFH30_07075): recombination protein RecR [K06187]
  recA (GFH30_05815): recombinase RecA [K03553]
  polA (GFH30_02650): DNA polymerase I [K02335; EC 2.7.7.7]
  ruvA (GFH30_08905): Holliday junction branch migration protein RuvA [K03550]
  ruvB (GFH30_08910): Holliday junction branch migration DNA helicase RuvB [K03551; EC 5.6.2.4]
  ruvC (GFH30_07900): crossover junction endodeoxyribonuclease RuvC [K01159; EC 3.1.21.10]
  recG (GFH30_11375): ATP-dependent DNA helicase RecG [K03655; EC 5.6.2.4]
  GFH30_01465: AAA family ATPase [K03582; EC 3.1.11.5]
  GFH30_01460: exonuclease V subunit gamma [K03583; EC 3.1.11.5]
  recD (GFH30_01470): exodeoxyribonuclease V subunit alpha [K03581; EC 3.1.11.5]
  dnaE (GFH30_05635): DNA polymerase III subunit alpha [K02337; EC 2.7.7.7]
  GFH30_00010: DNA polymerase III subunit beta [K02338; EC 2.7.7.7]
  GFH30_07500: DNA polymerase III subunit gamma/tau [K02343; EC 2.7.7.7]
  holA (GFH30_02250): DNA polymerase III subunit delta [K02340; EC 2.7.7.7]
  GFH30_07720: DNA polymerase III subunit delta' [K02341; EC 2.7.7.7]
  dnaQ (GFH30_04315): DNA polymerase III subunit epsilon [K14159; EC 3.1.26.4, 2.7.7.7]
  GFH30_12225: DNA polymerase III subunit chi [K02339; EC 2.7.7.7]
  GFH30_01505: primosomal protein N' [K04066; EC 5.6.2.4]
